Organism: Triticum dicoccoides
Source: MapMan bin assignment (PLAZA 5.0)

Subunit alpha (4):
- TRIDC4BG038180
- LOC119312598 (anthranilate synthase alpha subunit 1, chloroplastic-like)
- LOC119303907 (anthranilate synthase alpha subunit 1, chloroplastic-like)
- TRIDC4AG012260

Subunit beta (4):
- LOC119364525 (anthranilate synthase beta subunit 1, chloroplastic-like)
- TRIDC2AG047840
- TRIDC3AG004590
- TRIDC3BG005850

MapMan bin: Amino acid metabolism > biosynthesis > shikimate family > tryptophan > anthranilate synthase heterodimer
Identifier: 4.1.5.3.1
Parent bin: Amino acid metabolism > biosynthesis > shikimate family > tryptophan
Child terms with annotated genes: Amino acid metabolism > biosynthesis > shikimate family > tryptophan > anthranilate synthase heterodimer > subunit alpha (4); Amino acid metabolism > biosynthesis > shikimate family > tryptophan > anthranilate synthase heterodimer > subunit beta (4)
